Organism: Oryza sativa Kitaake
Source: MapMan bin assignment (PLAZA 5.0)

Genes assigned to this bin (2):
- OsKitaake01g334600
- OsKitaake05g224600

MapMan bin: Protein translocation > mitochondrion > inner mitochondrion membrane TIM translocation system > phosphatase component Tim50
Identifier: 23.2.3.7
Parent bin: Protein translocation > mitochondrion > inner mitochondrion membrane TIM translocation system
